MapMan bin: External stimuli response > gravity
Species: Phyllostachys edulis
Database: MapMan bin assignment (PLAZA 5.0)
Identifier: 26.3
Parent bin: External stimuli response
Child terms with annotated genes: External stimuli response > gravity > sensing and signalling (26)

External stimuli response > gravity > sensing and signalling (26):
PH02Gene01077, PH02Gene03439, PH02Gene06862, PH02Gene46056, PH02Gene33605, PH02Gene03049, PH02Gene25758, PH02Gene34721, PH02Gene25044, PH02Gene13051, PH02Gene22642, PH02Gene21888, PH02Gene42293, PH02Gene22104, PH02Gene47458, PH02Gene20463, PH02Gene37713, PH02Gene04882, PH02Gene19533, PH02Gene07965, PH02Gene30350, PH02Gene33004, PH02Gene04437, PH02Gene40787, PH02Gene17546,
PH02Gene29339
